# Carbapenem biosynthesis - Leuconostoc kimchii
KEGG pathway lki00332
Organism: Leuconostoc kimchii (Prokaryotes > Bacteria > Bacilli > Leuconostoc)
Genes are placed on KEGG's reference pathway by orthology. The organism may not use every step.
Only part of this genome's gene assignments is listed here.
Class: Metabolism > Biosynthesis of other secondary metabolites

Reactions
L-Glutamate => L-Glutamyl 5-phosphate. ATP + L-Glutamate <=> ADP + L-Glutamyl 5-phosphate (R00239, EC 2.7.2.11). Catalysed by glutamate 5-kinase: LKI_05145.
L-Glutamyl 5-phosphate => L-Glutamate 5-semialdehyde. L-Glutamate 5-semialdehyde + Orthophosphate + NADP+ <=> L-Glutamyl 5-phosphate + NADPH + H+ (R03313, EC 1.2.1.41). Catalysed by glutamate-5-semialdehyde dehydrogenase: LKI_05150.
